Regulon: 676725992 targets
Species: Sisymbrium irio
Database: PlantRegMap
Method: promoter scan with the factor's binding motif, no further support

Genes with the motif in their promoter (809):
676695538, 676695576, 676695692, 676695776, 676695960, 676696178, 676696258, 676696292, 676696364, 676696430, 676696540, 676696836, 676696918, 676696928, 676696978, 676697246, 676697344, 676697474, 676697534, 676697622, 676697804, 676697916, 676697994, 676698016, 676698054,
676698234, 676698334, 676698442, 676698568, 676698648, 676698766, 676698964, 676699000, 676699042, 676699120, 676699138, 676699276, 676699306, 676699430, 676699464, 676699542, 676699628, 676699796, 676699820, 676699824, 676699934, 676699956, 676699978, 676700180, 676700188,
676700244, 676700266, 676700360, 676700594, 676700640, 676700932, 676700938, 676700982, 676701144, 676701364, 676701378, 676701484, 676701536, 676701768, 676701894, 676702244, 676702278, 676702296, 676702420, 676702504, 676702602, 676702668, 676702912, 676703126, 676703134,
676703194, 676703210, 676703394, 676703544, 676703710, 676703770, 676703914, 676703944, 676704016, 676704370, 676704398, 676704450, 676704774, 676704856, 676704858, 676704880, 676705120, 676705194, 676705494, 676705554, 676705640, 676705666, 676705704, 676705754, 676705774,
676705890, 676706050, 676706452, 676706464, 676706480, 676706500, 676706576, 676706612, 676706640, 676706962, 676706984, 676707064, 676707074, 676707076, 676707306, 676707398, 676707400, 676707408, 676707498, 676707502, 676707528, 676707556, 676707668, 676707674, 676707696,
676707924, 676707946, 676708006, 676708096, 676708564, 676708628, 676708710, 676708730, 676708788, 676708884, 676709124, 676709232, 676709270, 676709322, 676709430, 676709512, 676709514, 676709554, 676709646, 676710126, 676710346, 676710420, 676710554, 676710836, 676710876,
676710986, 676711136, 676711138, 676711188, 676711272, 676711296, 676711332, 676711344, 676711360, 676711366, 676711570, 676711640, 676711744, 676711878, 676712070, 676712074, 676712162, 676712650, 676712826, 676713090, 676713512, 676713556, 676713876, 676713948, 676713990,
676714014, 676714168, 676714436, 676714704, 676714712, 676714722, 676715088, 676715266, 676715292, 676715436, 676715630, 676715832, 676715854, 676716026, 676716050, 676716224, 676717182, 676717226, 676717462, 676717474, 676717504, 676717512, 676718262, 676718294, 676718394,
676718558, 676718570, 676718592, 676718654, 676718736, 676719034, 676719164, 676719204, 676719278, 676719318, 676719340, 676719368, 676719506, 676719508, 676719620, 676719706, 676719904, 676719948, 676719950, 676720060, 676720096, 676720098, 676720146, 676720322, 676720716,
676720738, 676720908, 676721012, 676721490, 676721500, 676721858, 676722000, 676722020, 676722234, 676722376, 676722426, 676722558, 676722894, 676722976, 676722984, 676723072, 676723472, 676723496, 676723584, 676723590, 676723592, 676723628, 676723650, 676723894, 676723896,
676723936, 676724252, 676724298, 676724354, 676724360, 676724406, 676724526, 676724534, 676724538, 676724612, 676724830, 676725104, 676725526, 676725642, 676725644, 676725742, 676725756, 676725938, 676726104, 676726250, 676726302, 676726350, 676726392, 676726420, 676726510,
676726696, 676726782, 676726892, 676727108, 676727366, 676727540, 676727774, 676727954, 676728164, 676728176, 676728908, 676729110, 676729168, 676729498, 676729500, 676729702, 676729998, 676730006, 676730174, 676730212, 676730252, 676730280, 676730332, 676730374, 676730448,
676730698, 676730700, 676730772, 676730774, 676730820, 676730848, 676731106, 676731132, 676731134, 676731384, 676731578, 676731604, 676731690, 676731748, 676731900, 676731902, 676732074, 676732140, 676732492, 676732798, 676732826, 676733014, 676733274, 676733324, 676733366,
676733368, 676733460, 676733482, 676733764, 676733904, 676734066, 676734142, 676734226, 676734232, 676734662, 676734664, 676734998, 676735016, 676735120, 676735216, 676735232, 676735376, 676735420, 676735454, 676735680, 676735758, 676735870, 676735972, 676736080, 676736082,
676736410, 676736416, 676736638, 676736670, 676736764, 676737158, 676737208, 676737438, 676737622, 676737764, 676738046, 676738134, 676738328, 676738430, 676738472, 676738638, 676738772, 676739042, 676739190, 676739234, 676739400, 676739472, 676739692, 676739830, 676739870,
676739888, 676740032, 676740140, 676740146, 676740188, 676740292, 676740306, 676740480, 676740624, 676740670, 676740694, 676740768, 676740992, 676741104, 676741358, 676741680, 676741856, 676741874, 676741900, 676741926, 676742096, 676742592, 676742724, 676742774, 676742972,
676743080, 676743102, 676743262, 676743440, 676743752, 676744186, 676744268, 676744834, 676744844, 676745028, 676745068, 676745160, 676745272, 676745490, 676745550, 676745618, 676745996, 676746062, 676746406, 676746516, 676746654, 676747090, 676747268, 676747308, 676747310,
676747442, 676747566, 676748018, 676748522, 676748526, 676748532, 676748640, 676748642, 676748828, 676748854, 676749248, 676749280, 676749334, 676749400, 676749448, 676749664, 676749682, 676749684, 676749738, 676749856, 676749888, 676749966, 676749970, 676749978, 676750238,
676750524, 676750538, 676750640, 676750710, 676750874, 676750876, 676751396, 676751446, 676751698, 676751820, 676751974, 676752192, 676752252, 676752384, 676752598, 676752648, 676752670, 676752854, 676753024, 676753054, 676753188, 676753602, 676753670, 676753690, 676753778,
676753842, 676753844, 676753886, 676753890, 676753942, 676754030, 676754286, 676754310, 676754328, 676754332, 676754364, 676754728, 676754774, 676755132, 676755172, 676755278, 676755340, 676755502, 676755640, 676755692, 676755848, 676755858, 676756020, 676756118, 676756194,
676756200, 676756382, 676756430, 676756440, 676756484, 676756510, 676756626, 676756642, 676756886, 676757192, 676757380, 676757458, 676757552, 676757566, 676757628, 676757652, 676758040, 676758426, 676758482, 676758630, 676758832, 676758840, 676758842, 676758912, 676759004,
676759254, 676759264, 676759370, 676759504, 676759578, 676759614, 676759630, 676759970, 676760270, 676760364, 676760474, 676760476, 676760682, 676760842, 676760956, 676761102, 676761104, 676761152, 676761282, 676761350, 676761352, 676761564, 676761706, 676761708, 676761800,
676761902, 676761916, 676761968, 676762118, 676762138, 676762238, 676762246, 676762252, 676762918, 676763018, 676763136, 676763152, 676763346, 676763374, 676763392, 676763526, 676763698, 676763794, 676763858, 676763868, 676764114, 676764310, 676764312, 676764344, 676764440,
676764592, 676764748, 676765082, 676765306, 676765378, 676765562, 676765646, 676765888, 676766072, 676766514, 676766516, 676766622, 676766988, 676767022, 676767066, 676767070, 676767118, 676767192, 676767270, 676767766, 676767772, 676767792, 676767834, 676767870, 676768154,
676768410, 676768434, 676768616, 676768620, 676768744, 676768850, 676768986, 676769142, 676769156, 676769204, 676769206, 676769236, 676769318, 676769396, 676769732, 676769948, 676770116, 676770156, 676770200, 676770274, 676770446, 676770686, 676770710, 676770724, 676770846,
676770874, 676770970, 676771018, 676771278, 676771684, 676772054, 676772158, 676772488, 676772516, 676772582, 676772794, 676772800, 676772804, 676772836, 676772906, 676772968, 676773148, 676773150, 676773188, 676773544, 676773720, 676774208, 676774270, 676774486, 676774516,
676774548, 676774664, 676774752, 676774924, 676774928, 676775290, 676775366, 676775474, 676775504, 676775514, 676775688, 676775692, 676775714, 676775844, 676775846, 676775896, 676776288, 676776316, 676776538, 676776542, 676776856, 676777066, 676777068, 676777158, 676777198,
676777298, 676777586, 676777626, 676777806, 676777828, 676777924, 676778034, 676778172, 676778466, 676778502, 676778814, 676778816, 676778822, 676778898, 676779036, 676779124, 676779602, 676779648, 676779700, 676779712, 676780358, 676780374, 676780518, 676780546, 676781162,
676781370, 676781748, 676781838, 676782036, 676782234, 676782656, 676783038, 676783076, 676783192, 676783368, 676783414, 676783416, 676783490, 676783728, 676783894, 676784068, 676784156, 676784158, 676784178, 676784180, 676784208, 676784250, 676784326, 676784356, 676784474,
676784754, 676784804, 676784920, 676784924, 676784930, 676784946, 676785058, 676785354, 676785474, 676785528, 676785556, 676785720, 676785798, 676785826, 676785836, 676785916, 676785992, 676786336, 676786340, 676787114, 676787214, 676787262, 676787434, 676787534, 676787604,
676787614, 676787682, 676787820, 676787826, 676788072, 676788192, 676788216, 676788342, 676788398, 676788750, 676788768, 676788924, 676789230, 676789486, 676789608, 676789816, 676789838, 676789920, 676789958, 676790084, 676790280, 676790320, 676790440, 676790618, 676790788,
676790794, 676790932, 676791078, 676791142, 676791262, 676791310, 676791408, 676791566, 676791680, 676791806, 676791838, 676792080, 676792114, 676792158, 676792282, 676792424, 676792566, 676792786, 676792842, 676793092, 676793110, 676793200, 676793244, 676793332, 676793472,
676793526, 676793562, 676793662, 676793810, 676793994, 676794248, 676794684, 676794712, 676794750
